(S)-allantoin degradation in Syncephalastrum racemosum

Class: Nitrogen metabolism. Proteins placed by automatic annotation (unreviewed entries).

Sub-pathway: allantoate from (S)-allantoin
Step 1 of 1: allantoinase (EC 3.5.2.5). Genes: BCR43DRAFT_454202 (A0A1X2HQF0)
  (S)-allantoin + H2O = allantoate + H(+) [RHEA:17029]
